L-serine biosynthesis in Companilactobacillus nuruki

Class: Amino-acid biosynthesis. Proteins placed by automatic annotation (unreviewed entries).

Sub-pathway: L-serine from 3-phospho-D-glycerate
Step 1 of 3: phosphoglycerate dehydrogenase (EC 1.1.1.95); 2-oxoglutarate reductase (EC 1.1.1.399). Genes: CBP76_01465 (A0A2N7AX99)
  (2R)-3-phosphoglycerate + NAD(+) = 3-phosphooxypyruvate + NADH + H(+) [RHEA:12641]
  (R)-2-hydroxyglutarate + NAD(+) = 2-oxoglutarate + NADH + H(+) [RHEA:49612]
Step 2 of 3: phosphoserine transaminase (EC 2.6.1.52). Genes: serC (CBP76_01460, A0A2N7AXC2)
  O-phospho-L-serine + 2-oxoglutarate = 3-phosphooxypyruvate + L-glutamate [RHEA:14329]
  4-(phosphooxy)-L-threonine + 2-oxoglutarate = (R)-3-hydroxy-2-oxo-4-phosphooxybutanoate + L-glutamate [RHEA:16573]
